Organism: Simplicispira metamorpha. Proteins placed by automatic annotation (unreviewed entries).

Sub-pathway: NAD(+) from deamido-NAD(+) (L-Gln route)
Step 1 of 1: NAD(+) synthase (glutamine-hydrolyzing) (EC 6.3.5.1). Genes: nadE (EV674_10657, A0A4R2NDP4)
  deamido-NAD(+) + L-glutamine + ATP + H2O = L-glutamate + AMP + diphosphate + NAD(+) + H(+) [RHEA:24384]

Sub-pathway: iminoaspartate from L-aspartate (oxidase route)
Step 1 of 1: L-aspartate oxidase (EC 1.4.3.16). Genes: EV674_10390 (A0A4R2NF44)
  L-aspartate + O2 = iminosuccinate + H2O2 [RHEA:25876]

Sub-pathway: quinolinate from iminoaspartate
Step 1 of 1: quinolinate synthase (EC 2.5.1.72). Genes: EV674_10383 (A0A4R2NF03)
  iminosuccinate + dihydroxyacetone phosphate = quinolinate + phosphate + 2 H2O + H(+) [RHEA:25888]

Sub-pathway: nicotinate D-ribonucleotide from quinolinate
Step 1 of 1: nicotinate-nucleotide diphosphorylase (carboxylating) (EC 2.4.2.19). Genes: EV674_10382 (A0A4R2NFB9)
  nicotinate beta-D-ribonucleotide + CO2 + diphosphate = quinolinate + 5-phospho-alpha-D-ribose 1-diphosphate + 2 H(+) [RHEA:12733]

Pathway: NAD(+) biosynthesis (cofactor biosynthesis) in Simplicispira metamorpha.
